EMBL GEMs Sporichthya polymorpha DSM 43042: Butanoate metabolism
Organism: Sporichthya polymorpha DSM 43042
3 reactions and 1 gene.
The model file names no subsystems; reactions are grouped by the subsystem or pathway that their identifiers have in BiGG, VMH, KEGG or MetaCyc, so a group may be only a fragment of its pathway.

1. Acetoin dehydrogenase, EC 1.1.1.303
   NAD+ + R Acetoin → H+ + NADH + Diacetyl  (cytosol)
   Genes: WP_028984703.1

2. Acetoin dehydrogenase
   NADP+ + R Acetoin → H+ + NADPH + Diacetyl  (cytosol)
   Genes: WP_028984703.1

3. HCO3 equilibration reaction, EC 4.2.1.1
   CO2 + H2O ⇌ H+ + Bicarbonate  (cytosol)
   Genes: none (spontaneous)